L-cysteine biosynthesis in Streptomyces nitrosporeus

Class: Amino-acid biosynthesis. Proteins placed by automatic annotation (unreviewed entries).

Sub-pathway: L-cysteine from L-homocysteine and L-serine
Step 1 of 2: cystathionine beta-synthase (EC 4.2.1.22). Genes: CP967_20725 (A0A5J6FCH7)
  L-homocysteine + L-serine = L,L-cystathionine + H2O [RHEA:10112]

Sub-pathway: L-cysteine from L-serine
Step 1 of 2. Genes: CP967_15035 (A0A5J6FA91)
  succinyl-CoA + L-serine = O-succinyl-L-serine + CoA [RHEA:52820]
